MapMan bin: Cell wall organisation > pectin > modification and degradation > pectin-dependent cell adhesion
Species: Chenopodium quinoa
Database: MapMan bin assignment (MapMan store resource 546)
Identifier: 21.3.5.5
Parent bin: Cell wall organisation > pectin > modification and degradation
Child terms with annotated genes: Cell wall organisation > pectin > modification and degradation > pectin-dependent cell adhesion > glycosyltransferase (QUA1) (4); Cell wall organisation > pectin > modification and degradation > pectin-dependent cell adhesion > pectin methyltransferase (QUA2) (5); Cell wall organisation > pectin > modification and degradation > pectin-dependent cell adhesion > fucosyl transferase (ESMD) (6); Cell wall organisation > pectin > modification and degradation > pectin-dependent cell adhesion > fucosyl transferase (FRB) (2); Cell wall organisation > pectin > modification and degradation > pectin-dependent cell adhesion > regulatory protein (ELMO) (8)

Cell wall organisation > pectin > modification and degradation > pectin-dependent cell adhesion > glycosyltransferase (QUA1) (4):
- aur62016542-ra
- aur62009444-ra
- aur62001137-ra
- aur62023128-ra

Cell wall organisation > pectin > modification and degradation > pectin-dependent cell adhesion > pectin methyltransferase (QUA2) (5):
- aur62001991-ra
- aur62003114-ra
- aur62007929-ra
- aur62018931-ra
- aur62027775-ra

Cell wall organisation > pectin > modification and degradation > pectin-dependent cell adhesion > fucosyl transferase (ESMD) (6):
- aur62039515-ra
- aur62022708-ra
- aur62004711-ra
- aur62004629-ra
- aur62023628-ra
- aur62014181-ra

Cell wall organisation > pectin > modification and degradation > pectin-dependent cell adhesion > fucosyl transferase (FRB) (2):
aur62025245-ra aur62028940-ra

Cell wall organisation > pectin > modification and degradation > pectin-dependent cell adhesion > regulatory protein (ELMO) (8):
aur62011269-ra aur62012742-ra aur62021915-ra aur62025075-ra aur62026988-ra aur62030828-ra aur62037149-ra aur62042024-ra
